L-histidine degradation into L-glutamate in Nonomuraea pusilla

Class: Amino-acid degradation. Proteins placed by automatic annotation (unreviewed entries).

Sub-pathway: N-formimidoyl-L-glutamate from L-histidine
Step 1 of 3: histidine ammonia-lyase (EC 4.3.1.3). Genes: SAMN05660976_01197 (A0A1H7KCU2)
  L-histidine = trans-urocanate + NH4(+) [RHEA:21232]
Step 2 of 3: urocanate hydratase (EC 4.2.1.49). Genes: hutU (SAMN05660976_04404, A0A1H7W817)
  4-imidazolone-5-propanoate = trans-urocanate + H2O [RHEA:13101]
Step 3 of 3: imidazolonepropionase (EC 3.5.2.7). Genes: hutI (SAMN05660976_04396, A0A1H7W8U8)
  4-imidazolone-5-propanoate + H2O = N-formimidoyl-L-glutamate [RHEA:23660]
